# Fructose and mannose metabolism - Noviherbaspirillum sp. UKPF54
KEGG pathway nok00051
Organism: Noviherbaspirillum sp. UKPF54 (Prokaryotes > Bacteria > Betaproteobacteria > Noviherbaspirillum)
Genes are placed on KEGG's reference pathway by orthology. The organism may not use every step.
Class: Metabolism > Carbohydrate metabolism

GDP-Man biosynthesis, Fru-6P => GDP-Man (module M01000, complete in this genome):
Step 1: D-Fructose 6-phosphate <=> D-Mannose 6-phosphate. D-Mannose 6-phosphate <=> D-Fructose 6-phosphate (R00772, EC 5.3.1.8). Catalysed by mannose-1-phosphate guanylyltransferase / mannose-6-phosphate isomerase: FAY22_13425.
Step 2: D-Mannose 6-phosphate <=> D-Mannose 1-phosphate (R01818, EC 5.4.2.8). Catalysed by phosphomannomutase / phosphoglucomutase: FAY22_13290, FAY22_05580.
Step 3: D-Mannose 1-phosphate => GDP-mannose. GTP + D-Mannose 1-phosphate <=> Diphosphate + GDP-mannose (R00885, EC 2.7.7.13). Catalysed by mannose-1-phosphate guanylyltransferase / mannose-6-phosphate isomerase: FAY22_13425.

GDP-L-Fuc biosynthesis, GDP-Man => GDP-L-Fuc (module M01016, complete in this genome):
Step 1: GDP-mannose => GDP-4-dehydro-6-deoxy-D-mannose. GDP-mannose <=> GDP-4-dehydro-6-deoxy-D-mannose + H2O (R00888, EC 4.2.1.47). Catalysed by GDPmannose 4,6-dehydratase: gmd (FAY22_13420).
Step 2: GDP-4-dehydro-6-deoxy-D-mannose => GDP-L-fucose. GDP-L-fucose + NADP+ <=> GDP-4-dehydro-6-deoxy-D-mannose + NADPH + H+ (R05692, EC 1.1.1.271). Catalysed by GDP-L-fucose synthase: FAY22_05685.

Further reactions:
- D-Fructose 6-phosphate => D-Fructose 1,6-bisphosphate. ATP + D-Fructose 6-phosphate <=> ADP + D-Fructose 1,6-bisphosphate (R00756, EC 2.7.1.11). Catalysed by ATP-dependent phosphofructokinase / diphosphate-dependent phosphofructokinase: FAY22_03940, FAY22_20300.
- D-Fructose 1,6-bisphosphate => D-Fructose 6-phosphate. D-Fructose 1,6-bisphosphate + H2O <=> D-Fructose 6-phosphate + Orthophosphate (R00762, EC 3.1.3.11). Catalysed by fructose-1,6-bisphosphatase I / sedoheptulose-1,7-bisphosphatase: FAY22_16510; fructose-1,6-bisphosphatase I: FAY22_00900.
- D-Fructose 6-phosphate <=> D-Fructose 1,6-bisphosphate. Diphosphate + D-Fructose 6-phosphate <=> Orthophosphate + D-Fructose 1,6-bisphosphate (R00764, EC 2.7.1.90). Catalysed by ATP-dependent phosphofructokinase / diphosphate-dependent phosphofructokinase: FAY22_03940, FAY22_20300.
- D-Fructose 1,6-bisphosphate <=> D-Glyceraldehyde 3-phosphate. D-Fructose 1,6-bisphosphate <=> Glycerone phosphate + D-Glyceraldehyde 3-phosphate (R01068, EC 4.1.2.13). Catalysed by fructose-bisphosphate aldolase, class II: FAY22_12835.
- D-Glyceraldehyde 3-phosphate <=> Glycerone phosphate (R01015, EC 5.3.1.1). Catalysed by triosephosphate isomerase (TIM): FAY22_10015.
- D-Fructose 1-phosphate <=> Glycerone phosphate + D-Glyceraldehyde (R02568, EC 4.1.2.13). Catalysed by fructose-bisphosphate aldolase, class II: FAY22_12835.
- D-Mannose => D-Mannose 6-phosphate. Protein N(pi)-phospho-L-histidine + D-Mannose <=> Protein histidine + D-Mannose 6-phosphate (R02630, EC 2.7.1.191). Catalysed by mannose PTS system EIIA component: FAY22_15360.

Modules complete in this genome:
- GDP-L-Fuc biosynthesis, GDP-Man => GDP-L-Fuc (M01016)
- GDP-Man biosynthesis, Fru-6P => GDP-Man (M01000)
